A KEGG organism pathway
Organism: Saimiri boliviensis boliviensis (Bolivian squirrel monkey) (Eukaryotes > Animals > Mammals > Primates)
Genes are placed on KEGG's reference pathway by orthology. The organism may not use every step.

[Interactions and regulation (reference wiring, genes placed by orthology)]
- NCBP1 binds NCBP2.
- NUDT21 binds CPSF6/CPSF7.
- CLP1 binds PCF11.
- The complex of FIP1L1 + CPSF3 + CPSF2 + CPSF1 + CPSF4 binds the complex of WDR33 + WDR82 + PPP1CB group (PPP1CB, PPP1CA, PPP1CC, 101030626 [PPP1C]) + SSU72/101027714 [SSU72].
- NXF3/NXF1/101040989 [NXF] binds NXT2/NXT1.
- SYMPK binds the complex of CSTF1 + CSTF2T/CSTF2 + CSTF3.
- DAZAP1/MSI2/MSI1 binds PABPC4L group (PABPC4L, PABPC5, PABPC4, PABPC1L, PABPC3, PABPC1).
- ETF1 binds the complex of UPF2 + UPF3A/UPF3B.
- The complex of UPF2 + UPF3A/UPF3B binds GSPT1/GSPT2.
- GSPT1/GSPT2 binds PABPC4L group.
- SMG1 binds PPP2CA group (PPP2CA, PPP2CB, PPP2R1B, PPP2R1A, PPP2R2C, PPP2R2D, PPP2R2B, PPP2R2A, PPP2R3A, PPP2R3C, PPP2R5A, PPP2R5B, PPP2R5D, PPP2R5E, PPP2R5C, 101047249 [PPP2R3]) and SMG7.
- SMG7 binds SMG5.
- PPP2CA group binds SMG5 and SMG6.
- HBS1L binds PELO.

[Genes]
- RNMT (101031438): mRNA (guanine-N7-)-methyltransferase [K00565; EC 2.1.1.56]
- ETF1 (101040375): peptide chain release factor subunit 1 [K03265]
- GSPT1 (101029147): peptide chain release factor subunit 3 [K03267]
- GSPT2 (101052666): peptide chain release factor subunit 3 [K03267]
- PPP2R1B (101033118): serine/threonine-protein phosphatase 2A 65 kDa regulatory subunit A beta isoform isoform X1 [K03456]
- PPP2R1A (101034311): serine/threonine-protein phosphatase 2A 65 kDa regulatory subunit A alpha isoform [K03456]
- PPP2R2C (101031700): protein phosphatase 2, regulatory subunit B, gamma [K04354]
- PPP2R2D (101038903): serine/threonine-protein phosphatase 2A 55 kDa regulatory subunit B delta isoform isoform X1 [K04354]
- PPP2R2B (101052911): LOW QUALITY PROTEIN: serine/threonine-protein phosphatase 2A 55 kDa regulatory subunit B beta isoform [K04354]
- PPP2R2A (101054317): serine/threonine-protein phosphatase 2A 55 kDa regulatory subunit B alpha isoform isoform X1 [K04354]
- PPP2CA (101028752): serine/threonine-protein phosphatase 2A catalytic subunit alpha isoform [K04382; EC 3.1.3.16]
- PPP2CB (101037428): serine/threonine-protein phosphatase 2A catalytic subunit beta isoform [K04382; EC 3.1.3.16]
- SYMPK (101052305): symplekin [K06100]
- 101030626: serine/threonine-protein phosphatase PP1-alpha catalytic subunit [K06269; EC 3.1.3.16]
- PPP1CB (101048398): serine/threonine-protein phosphatase PP1-beta catalytic subunit [K06269; EC 3.1.3.16]
- PPP1CA (101048497): serine/threonine-protein phosphatase PP1-alpha catalytic subunit [K06269; EC 3.1.3.16]
- PPP1CC (101050671): serine/threonine-protein phosphatase PP1-gamma catalytic subunit [K06269; EC 3.1.3.16]
- PELO (101042144): protein pelota [K06965]
- SMG1 (101044279): serine/threonine-protein kinase SMG1 [K08873; EC 2.7.11.1]
- SMG6 (101044414): protein SMG6 [K11124; EC 3.1.-.-]
- SMG5 (101053903): protein SMG5 [K11125]
- PPP2R3A (101043125): serine/threonine-protein phosphatase 2A regulatory subunit B'' subunit alpha isoform X1 [K11583]
- 101047249: uncharacterized protein LOC101047249 [K11583]
- PPP2R3C (101049552): serine/threonine-protein phosphatase 2A regulatory subunit B'' subunit gamma isoform X1 [K11583]
- PPP2R5A (101028072): serine/threonine-protein phosphatase 2A 56 kDa regulatory subunit alpha isoform [K11584]
- PPP2R5B (101028554): serine/threonine-protein phosphatase 2A 56 kDa regulatory subunit beta isoform [K11584]
- PPP2R5D (101028563): serine/threonine-protein phosphatase 2A 56 kDa regulatory subunit delta isoform [K11584]
- PPP2R5E (101049860): serine/threonine-protein phosphatase 2A 56 kDa regulatory subunit epsilon isoform isoform X1 [K11584]
- PPP2R5C (101050938): serine/threonine-protein phosphatase 2A 56 kDa regulatory subunit gamma isoform isoform X1 [K11584]
- 101036182: ATP-dependent RNA helicase UAP56/SUB2 [K12812; EC 5.6.2.7]
- DDX39B (101038331): ATP-dependent RNA helicase UAP56/SUB2 [K12812; EC 5.6.2.7]
- ACIN1 (101035336): apoptotic chromatin condensation inducer in the nucleus [K12875]
- RBM8A (101040774): RNA-binding protein 8A [K12876]
- MAGOH (101034159): protein mago nashi [K12877]
- MAGOHB (101047603): protein mago nashi [K12877]
- ALYREF (101047063): THO complex subunit 4 [K12881]
- NCBP1 (101052302): nuclear cap-binding protein subunit 1 [K12882]
- NCBP2 (101034821): nuclear cap-binding protein subunit 2 [K12883]
- EIF4A3 (101041749): ATP-dependent RNA helicase [K13025; EC 5.6.2.7]
- FUS (101037596): RNA-binding protein FUS [K13098]
- 101046669: RNA-binding protein FUS [K13098]
- PNN (101033477): pinin [K13114]
- PABPC4L (101032739): polyadenylate-binding protein [K13126]
- PABPC5 (101034168): polyadenylate-binding protein [K13126]
- PABPC4 (101042827): polyadenylate-binding protein [K13126]
- PABPC1L (101045722): polyadenylate-binding protein [K13126]
- PABPC3 (101046449): polyadenylate-binding protein [K13126]
- PABPC1 (101050533): polyadenylate-binding protein [K13126]
- SRRM1 (101031809): serine/arginine repetitive matrix protein 1 [K13171]
- RNGTT (101049020): mRNA-capping enzyme [K13917; EC 2.7.7.50, 3.6.1.74]
- NXF3 (101032616): nuclear RNA export factor [K14284]
- NXF1 (101037624): nuclear RNA export factor [K14284]
- 101040989: nuclear RNA export factor [K14284]
- NXT2 (101034347): NTF2-related export protein 1/2 [K14285]
- NXT1 (101035352): NTF2-related export protein 1/2 [K14285]
- WIBG (101028781): partner of Y14 and mago [K14294]
- CASC3 (101031763): protein CASC3 [K14323]
- SAP18 (101053767): histone deacetylase complex subunit SAP18 [K14324]
- RNPS1 (101029998): RNA-binding protein with serine-rich domain 1 [K14325]
- UPF2 (101035159): regulator of nonsense transcripts 2 [K14327]
- UPF3A (101045680): regulator of nonsense transcripts 3 [K14328]
- UPF3B (101050875): regulator of nonsense transcripts 3 [K14328]
- PAPOLB (101035179): poly(A) polymerase [K14376; EC 2.7.7.19]
- PAPOLA (101045994): poly(A) polymerase [K14376; EC 2.7.7.19]
- PAPOLG (101050922): poly(A) polymerase [K14376; EC 2.7.7.19]
- 101033235: polyadenylate-binding protein 2 [K14396]
- PABPN1L (101046378): polyadenylate-binding protein 2 [K14396]
- NUDT21 (101050737): cleavage and polyadenylation specificity factor subunit 5 [K14397]
- CPSF6 (101034002): cleavage and polyadenylation specificity factor subunit 6/7 [K14398]
- CPSF7 (101049705): cleavage and polyadenylation specificity factor subunit 6/7 [K14398]
- CLP1 (101048258): polyribonucleotide 5'-hydroxyl-kinase [K14399; EC 2.7.1.78]
- PCF11 (101050463): pre-mRNA cleavage complex 2 protein Pcf11 isoform X1 [K14400]
- CPSF1 (101052216): cleavage and polyadenylation specificity factor subunit 1 [K14401]
- CPSF2 (101042539): cleavage and polyadenylation specificity factor subunit 2 [K14402]
- CPSF3 (101042576): cleavage and polyadenylation specificity factor subunit 3 [K14403; EC 3.1.27.-]
- CPSF4 (101041453): cleavage and polyadenylation specificity factor subunit 4 isoform X3 [K14404]
- FIP1L1 (101038977): pre-mRNA 3'-end-processing factor FIP1 [K14405]
- CSTF1 (101030329): cleavage stimulation factor subunit 1 [K14406]
- CSTF2T (101043910): cleavage stimulation factor subunit 2 [K14407]
- CSTF2 (101050708): cleavage stimulation factor subunit 2 [K14407]
- CSTF3 (101047401): cleavage stimulation factor subunit 3 [K14408]
- SMG7 (101035342): protein SMG7 [K14409]
- DAZAP1 (101034623): RNA-binding protein Musashi [K14411]
- MSI2 (101046331): RNA-binding protein Musashi [K14411]
- MSI1 (101050568): RNA-binding protein Musashi [K14411]
- HBS1L (101047491): elongation factor 1 alpha-like protein [K14416]
- WDR82 (101053249): WD repeat-containing protein 82 [K14962]
- WDR33 (101039289): polyadenylation factor subunit 2 [K15542]
- 101027714: LOW QUALITY PROTEIN: putative RNA polymerase II subunit A C-terminal domain phosphatase SSU72-like protein 1 [K15544; EC 3.1.3.16]
- SSU72 (101032690): RNA polymerase II subunit A C-terminal domain phosphatase SSU72 [K15544; EC 3.1.3.16]
- 101044681: ATP-dependent RNA helicase DDX19/DBP5 [K18655; EC 5.6.2.7]
- DDX19A (101047952): ATP-dependent RNA helicase DDX19/DBP5 [K18655; EC 5.6.2.7]
- GLE1 (101030490): nucleoporin GLE1 [K18723]
- TARDBP (101048031): TAR DNA-binding protein 43 [K23600]

This pathway is mRNA surveillance pathway - Saimiri boliviensis boliviensis (Bolivian squirrel monkey).
KEGG pathway sbq03015
Class: Genetic Information Processing > Translation
